Organism: Setaria italica
Source: MapMan bin assignment (PLAZA 5.0)

Genes assigned to this bin (16):
Seita.2G397600, Seita.4G186900, Seita.5G177300, Seita.4G187100, Seita.1G001400, Seita.2G396600, Seita.9G575000, Seita.9G243300, Seita.2G290700, Seita.6G026200, Seita.8G115900, Seita.2G396500, Seita.2G396400, Seita.3G229200, Seita.1G366700, Seita.3G254200

MapMan bin: Protein homeostasis > ubiquitin-proteasome system > ubiquitin-fold protein conjugation > Cullin-based ubiquitylation complexes > SKP1-CUL1-FBX (SCF) E3 ubiquitin ligase complexes > target protein binding component SKP1/ASK1
Identifier: 19.2.2.8.1.2
Parent bin: Protein homeostasis > ubiquitin-proteasome system > ubiquitin-fold protein conjugation > Cullin-based ubiquitylation complexes > SKP1-CUL1-FBX (SCF) E3 ubiquitin ligase complexes
